Vitamin B12 metabolism in Pseudobutyrivibrio ruminis AD2017
Subsystem of AGORA2 Pseudobutyrivibrio ruminis AD2017, a genome-scale metabolic model of Pseudobutyrivibrio ruminis AD2017, version 2.01. It holds 29 reactions and 22 genes.
Reactions are grouped by the subsystem they have in other AGORA2 strains.

reaction | equation | compartment | EC | gene rule | PMID
CBIAT: Cobinamide adenyltransferase | ATP + Cobinamide + H+ ⇌ Adenosyl cobinamide + triphosphate(5-) | cytoplasm | 2.5.1.17 | g.208698.CDS.1798 | -
ADOCBIK: Adenosyl cobinamide kinase | Adenosyl cobinamide + ATP → Adenosyl cobinamide phosphate + ADP + H+ | cytoplasm | 2.7.1.156 | g.208698.CDS.588 or g.208698.CDS.71 | -
ACBIPGT: Adenosyl cobinamide phosphate guanyltransferase | Adenosyl cobinamide phosphate + GTP + H+ → Adenosine-GDP-cobinamide + Diphosphate | cytoplasm | 2.7.1.156 | g.208698.CDS.588 | -
ADOCBLS: Adenosylcobalamin 5-phosphate synthase | Adenosine-GDP-cobinamide + N1-(alpha-D-ribosyl)-5,6-dimethylbenzimidazole → Adenosylcobalamin + GMP + H+ | cytoplasm | 3.1.3.73 | g.208698.CDS.486 | -
ADOCBIK2: Adenosyl cobinamide kinase (GTP) | Adenosyl cobinamide + GTP → Adenosyl cobinamide phosphate + GDP + H+ | cytoplasm | 2.7.1.156 | g.208698.CDS.588 or g.208698.CDS.71 | -
CPC6MT: precorrin-6Y C5,15-methyltransferase (decarboxylating) | 2 S-Adenosyl-L-methionine + cobalt-dihydro-precorrin 6 → 2 S-Adenosyl-L-homocysteine + CO2 + cobalt-precorrin 8 + H+ | cytoplasm | 2.1.1.132 | g.208698.CDS.825 | -
P1CM: S adenosyl L methionine precorrin 1 C methyltransferase | S-Adenosyl-L-methionine + Precorrin 1 ⇌ S-Adenosyl-L-homocysteine + dihydrosirohydrochlorin | cytoplasm | - | g.208698.CDS.2086 or g.208698.CDS.2131 or g.208698.CDS.341 | -
UPP3MT3: S adenosyl L methionine uroporphyrinogen III C methyltransferase | S-Adenosyl-L-methionine + Uroporphyrinogen III ⇌ S-Adenosyl-L-homocysteine + H+ + Precorrin 1 | cytoplasm | - | g.208698.CDS.2086 or g.208698.CDS.2131 or g.208698.CDS.341 | -
PC20M: precorrin-2 C20-methyltransferase | S-Adenosyl-L-methionine + dihydrosirohydrochlorin → S-Adenosyl-L-homocysteine + H+ + Precorrin 3 A | cytoplasm | 2.1.1.130 | g.208698.CDS.2270 | -
CPC8MM: precorrin-8X methylmutase | cobalt-precorrin 8 ⇌ Cobyrinate | cytoplasm | 5.4.1.2 | g.208698.CDS.810 | -
CYRDAS: Cob(II)yrinate a,c-diamide synthase (glutamine-hydrolysing) | 2 ATP + Cobyrinate + 2 L-glutamine + H2O → 2 ADP + Cob(II)yrinate a,c diamide + 2 L-glutamate + H+ + Diphosphate | cytoplasm | 6.3.1.- | g.208698.CDS.710 | -
CYRDAAT: cob(I)yrinic acid a,c-diamide adenosyltransferase | ATP + Cob(I)yrinate a,c diamide + H+ → Adenosyl cobyrinate diamide + triphosphate(5-) | cytoplasm | 2.5.1.17 | g.208698.CDS.1798 | -
ADCYRS: adenosylcobyric acid synthase (glutamine-hydrolysing) | Adenosyl cobyrinate diamide + 4 ATP + 4 L-glutamine + 4 H2O → adenosyl-cobyric acid + 4 ADP + 4 L-glutamate + 4 H+ + 4 phosphate | cytoplasm | 6.3.5.10 | g.208698.CDS.591 | -
ADCPS1: adenosylcobinamide-phosphate synthase | adenosyl-cobyric acid + 1-Aminopropan-2-ol + ATP → Adenosyl cobinamide + ADP + H+ + phosphate | cytoplasm | 6.3.1.10 | g.208698.CDS.161 or g.208698.CDS.103 | -
ADCPS2: adenosylcobinamide-phosphate synthase | adenosyl-cobyric acid + D-1-Aminopropan-2-ol O-phosphate + ATP → Adenosyl cobinamide phosphate + ADP + H+ + phosphate | cytoplasm | 6.3.1.10 | g.208698.CDS.103 or g.208698.CDS.161 | -
PC17M: precorrin-3B C17-methyltransferase | S-Adenosyl-L-methionine + Precorrin 3B → S-Adenosyl-L-homocysteine + 3 H+ + Precorrin 4 | cytoplasm | 2.1.1.131 | g.208698.CDS.105 | -
PC11M: precorrin-4 C11-methyltransferase | S-Adenosyl-L-methionine + Precorrin 4 → S-Adenosyl-L-homocysteine + H+ + Precorrin 5 | cytoplasm | 2.1.1.133 | g.208698.CDS.146 | -
PC6YM: precorrin-6Y C5,15-methyltransferase (decarboxylating) | 2 S-Adenosyl-L-methionine + Precorrin 6B → 2 S-Adenosyl-L-homocysteine + CO2 + 2 H+ + Precorrin 8 | cytoplasm | 2.1.1.132 | g.208698.CDS.825 | -
PC8XM: precorrin-8X methylmutase | H+ + Precorrin 8 → Hydrogenobyrinate | cytoplasm | 5.4.1.2 | g.208698.CDS.810 | -
R05224: Hydrogenobyrinate  <=> Hydrogenobyrinate a,c diamide | 2 ATP + 2 L-glutamine + H2O + Hydrogenobyrinate → 2 ADP + 2 L-glutamate + H+ + Hydrogenobyrinate a,c diamide + Diphosphate | cytoplasm | 6.3.5.9, 6.3.5.11 | g.208698.CDS.710 | -
RZ5PP: alpha-ribazole 5-phosphate phosphatase | N1-(5-Phospho-alpha-D-ribosyl)-5,6-dimethylbenzimidazole + H2O → phosphate + N1-(alpha-D-ribosyl)-5,6-dimethylbenzimidazole | cytoplasm | 3.1.3.- | g.208698.CDS.531 | -
SHCHCC2: sirohydrochlorin cobaltochelatase, irreversible | Co2+ + sirohydrochlorin → cobalt-precorrin 2 + H+ | cytoplasm | 4.99.1.3 | g.208698.CDS.129 | -
CPC2MT: precorrin-2 C20-methyltransferase | S-Adenosyl-L-methionine + cobalt-precorrin 2 → S-Adenosyl-L-homocysteine + cobalt-precorrin 3 + H+ | cytoplasm | 2.1.1.130 | g.208698.CDS.2270 | -
CPC3MT: precorrin-3B C17-methyltransferase | S-Adenosyl-L-methionine + cobalt-precorrin 3 → S-Adenosyl-L-homocysteine + cobalt-precorrin 4 | cytoplasm | 2.1.1.131 | g.208698.CDS.105 | -
CPC4MT: precorrin-4 C11-methyltransferase | S-Adenosyl-L-methionine + cobalt-precorrin 4 → S-Adenosyl-L-homocysteine + cobalt-precorrin 5 + H+ | cytoplasm | 2.1.1.133 | g.208698.CDS.146 | -
CPC5MT1: Precorrin-5 C1-methyltransferase, step 1 | cobalt-precorrin 5 + H2O → Acetaldehyde + Cobalt-precorrin-5b + H+ | cytoplasm | - | g.208698.CDS.23 | -
CPC5MT2: Precorrin-5 C1-methyltransferase, step 2 | S-Adenosyl-L-methionine + Cobalt-precorrin-5b → S-Adenosyl-L-homocysteine + cobalt-precorrin 6 | cytoplasm | - | g.208698.CDS.395 | -
SHCHF: sirohydrochlorin ferrochelatase | Fe2+ + sirohydrochlorin → 3 H+ + Siroheme | cytoplasm | 2.1.1.107, 1.3.1.76, 4.99.1.4 | g.208698.CDS.2131 or g.208698.CDS.341 | -
THRPD: threonine-phosphate decarboxylase | H+ + L-Threonine O-3-phosphate → D-1-Aminopropan-2-ol O-phosphate + CO2 | cytoplasm | 4.1.1.81 | g.208698.CDS.673 or g.208698.CDS.911 | -

Genes: g.208698.CDS.588, g.208698.CDS.161, g.208698.CDS.103, g.208698.CDS.591, g.208698.CDS.71, g.208698.CDS.486, g.208698.CDS.1798, g.208698.CDS.2270, g.208698.CDS.105, g.208698.CDS.146, g.208698.CDS.23, g.208698.CDS.395, g.208698.CDS.825, g.208698.CDS.810, g.208698.CDS.710, g.208698.CDS.2086, g.208698.CDS.2131, g.208698.CDS.341, g.208698.CDS.531, g.208698.CDS.129, g.208698.CDS.673, g.208698.CDS.911